One subsystem of Roseitalea-porphyridii (paromita98/RECONSTRUCTION-OF-GENOME-SCALE-METABOLIC-MODEL), a genome-scale metabolic model of Roseitalea porphyridii: 3 reactions and 1 gene.

reaction | equation | compartment | EC | gene rule | PMID
UDP-N-acetyl-D-glucosamine 2-epimerase | H2O + UDP-N-acetylglucosamine → UDP + N-Acetyl-D-mannosamine | cytosol | 5.1.3.14 | NZ_CP036532_1_1910321_1911439 | -
UDP-N-acetyl-D-glucosamine 2-epimerase | UDP-N-acetylglucosamine ⇌ UDP-N-acetyl-D-mannosamine | cytosol | 5.1.3.14 | NZ_CP036532_1_1910321_1911439 | -
N-acetyl-D-mannosamine N-acetylmannosaminohydrolase | H2O + UDP-N-acetyl-D-mannosamine → UDP + N-Acetyl-D-mannosamine | cytosol | 5.1.3.14 | NZ_CP036532_1_1910321_1911439 | -

Subsystem: UDP-N-acetyl-alpha-D-mannosaminouronate biosynthesis